Molybdopterin biosynthesis in Caballeronia arvi

Class: Cofactor biosynthesis. Proteins placed by automatic annotation (unreviewed entries).

Member: molybdopterin synthase (EC 2.8.1.12). Genes: AWB74_05493 (A0A158KDR9)
  2 [molybdopterin-synthase sulfur-carrier protein]-C-terminal-Gly-aminoethanethioate + cyclic pyranopterin phosphate + H2O = molybdopterin + 2 [molybdopterin-synthase sulfur-carrier protein]-C-terminal Gly-Gly + 2 H(+) [RHEA:26333]
Member: molybdopterin adenylyltransferase (EC 2.7.7.75). Genes: AWB74_04657 (A0A158JZV8)
  molybdopterin + ATP + H(+) = adenylyl-molybdopterin + diphosphate [RHEA:31331]
Member: molybdopterin molybdotransferase (EC 2.10.1.1). Genes: AWB74_04619 (A0A158K0M0), AWB74_05495 (A0A158KEQ4)
  adenylyl-molybdopterin + molybdate = Mo-molybdopterin + AMP + H(+) [RHEA:35047]
Member: GTP 3',8-cyclase (EC 4.1.99.22). Genes: moaA (AWB74_04617, A0A158JZU8)
  GTP + AH2 + S-adenosyl-L-methionine = (8S)-3',8-cyclo-7,8-dihydroguanosine 5'-triphosphate + 5'-deoxyadenosine + L-methionine + A + H(+) [RHEA:49576]
Member: cyclic pyranopterin monophosphate synthase (EC 4.6.1.17). Genes: moaC (AWB74_04278, A0A158JSX4)
  (8S)-3',8-cyclo-7,8-dihydroguanosine 5'-triphosphate = cyclic pyranopterin phosphate + diphosphate [RHEA:49580]
